NAD biosynthesis in Alloalcanivorax dieselolei B5

Genome GCF_000300005.1 (Gammaproteobacteria); 7 of 9 orthologous groups present.

- NadB, Aspartate oxidase (COG0029; EC 1.4.3.16): B5T_RS07490 (WP_014993884.1, 545 aa)
- NadA, Quinolinate synthase (COG0379; EC 2.5.1.72): B5T_RS15920 (WP_014995550.1, 349 aa)
- NadC, Nicotinate-nucleotide pyrophosphorylase (COG0157; EC 2.4.2.19): B5T_RS17130 (WP_014995792.1, 283 aa)
- PncB, Nicotinate phosphoribosyltransferase (COG1488; EC 6.3.4.21): B5T_RS04525 (WP_014993285.1, 447 aa)
- NadD, Nicotinate mononucleotide adenylyltransferase (COG1057; EC 2.7.7.18): B5T_RS05335 (WP_014993448.1, 266 aa)
- NadE, NAD+ synthase (COG0171; EC 6.3.1.5): B5T_RS18335 (WP_041717117.1, 544 aa)
- PncC, Nicotinamide mononucleotide deamidase (COG1546; EC 3.5.1.42): B5T_RS15315 (WP_014995434.1, 159 aa)
Not found in this genome: NadR (COG1056), NadR3 (COG3172)
